Arginine and proline metabolism in Roseobacter sp. SK209-2-6
Subsystem of E_coli_KTE31_388739.3_draft (MGXlab/DNNGIOR), a genome-scale metabolic model of Roseobacter sp. SK209-2-6. It holds 25 reactions and 48 genes.
The model file names no subsystems; reactions are grouped by the subsystem or pathway that their identifiers have in BiGG, VMH, KEGG or MetaCyc, so a group may be only a fragment of its pathway.

1. trans-4-Hydroxy-L-proline 2-epimerase, EC 5.1.1.8
   trans-4-Hydroxy-L-proline <=> cis-4-Hydroxy-D-proline  (cytosol)
   Genes: fig|388739.3.peg.2753

2. 1-Pyrroline-4-hydroxy-2-carboxylate aminohydrolase (decyclizing), EC 3.5.4.22
   2,5-Dioxopentanoate + NH3 => 1-Pyrroline-4-hydroxy-2-carboxylate + H2O + H+  (cytosol)
   Genes: fig|388739.3.peg.2754

3. N2-Acetyl-L-ornithine:2-oxoglutarate aminotransferase, EC 2.6.1.11
   2-Oxoglutarate + N-Acetylornithine <=> 2-Acetamido-5-oxopentanoate + L-Glutamate  (cytosol)
   Genes: fig|388739.3.peg.3057 or fig|388739.3.peg.2686

4. ATP:L-glutamate 5-phosphotransferase, EC 2.7.2.11
   ATP + L-Glutamate => L-Glutamyl 5-phosphate + ADP  (cytosol)
   Genes: fig|388739.3.peg.919

5. L-glutamate-5-semialdehyde:NADP+ 5-oxidoreductase (phosphorylating), EC 1.2.1.41
   NADPH + H+ + L-Glutamyl 5-phosphate => L-Glutamate5-semialdehyde + NADP + Phosphate  (cytosol)
   Genes: fig|388739.3.peg.918

6. L-Glutamate 5-semialdehyde:NAD+ oxidoreductase, EC 1.2.1.88, 1.5.1.12
   H2O + NAD + L-Glutamate5-semialdehyde => NADH + L-Glutamate + 2 H+  (cytosol)
   Genes: fig|388739.3.peg.2259

7. Acetyl-CoA:L-glutamate N-acetyltransferase, EC 2.3.1.1
   Acetyl-CoA + L-Glutamate => N-Acetyl-L-glutamate + CoA + H+  (cytosol)
   Genes: fig|388739.3.peg.1581 or fig|388739.3.peg.3265 or fig|388739.3.peg.1982 or fig|388739.3.peg.1213 or fig|388739.3.peg.2536 or fig|388739.3.peg.3929 or fig|388739.3.peg.3948 or fig|388739.3.peg.3120 or fig|388739.3.peg.1215 or fig|388739.3.peg.3722 or fig|388739.3.peg.1214 or fig|388739.3.peg.462

8. N2-Acetyl-L-ornithine:L-glutamate N-acetyltransferase, EC 2.3.1.35
   N-Acetylornithine + L-Glutamate <=> Ornithine + N-Acetyl-L-glutamate  (cytosol)
   Genes: fig|388739.3.peg.1581

9. L-ornithine carboxy-lyase (putrescine-forming), EC 4.1.1.17
   Ornithine + H+ => Putrescine + CO2  (cytosol)
   Genes: fig|388739.3.peg.3798 or fig|388739.3.peg.3595

10. L-ornithine ammonia-lyase (cyclizing; L-proline-forming), EC 4.3.1.12
   Ornithine => NH3 + L-Proline  (cytosol)
   Genes: fig|388739.3.peg.1149 or fig|388739.3.peg.941 or fig|388739.3.peg.3973 or fig|388739.3.peg.1685 or fig|388739.3.peg.3884

11. Proline dehydrogenase, EC 1.5.99.8
   FAD + L-Proline <=> 1-Pyrroline-5-carboxylate + FADH2  (cytosol)
   Genes: fig|388739.3.peg.2259

12. L-Proline:NADP+ 5-oxidoreductase, EC 1.5.1.2
   NADP + L-Proline <=> NADPH + 2 H+ + 1-Pyrroline-5-carboxylate  (cytosol)
   Genes: fig|388739.3.peg.3009 or fig|388739.3.peg.4464

13. L-Proline:NAD+ 5-oxidoreductase, EC 1.5.1.2
   NAD + L-Proline <=> NADH + 2 H+ + 1-Pyrroline-5-carboxylate  (cytosol)
   Genes: fig|388739.3.peg.3009 or fig|388739.3.peg.4464

14. Carbamoyl-phosphate:L-ornithine carbamoyltransferase, EC 2.1.3.3
   Ornithine + Carbamoylphosphate => Phosphate + H+ + Citrulline  (cytosol)
   Genes: fig|388739.3.peg.3058

15. ATP:N-acetyl-L-glutamate 5-phosphotransferase, EC 2.7.2.8
   ATP + N-Acetyl-L-glutamate <=> n-acetylglutamyl-phosphate + ADP  (cytosol)
   Genes: fig|388739.3.peg.231

16. N-acetyl-L-glutamate-5-semialdehyde:NADP+ 5-oxidoreductase (phosphrylating), EC 1.2.1.38
   NADPH + H+ + n-acetylglutamyl-phosphate => NADP + Phosphate + 2-Acetamido-5-oxopentanoate  (cytosol)
   Genes: fig|388739.3.peg.1075

17. L-glutamate 5-semialdehyde dehydratase (spontaneous)
   L-Glutamate5-semialdehyde => H2O + H+ + 1-Pyrroline-5-carboxylate  (cytosol)

18. 4-Guanidinobutanamide amidohydrolase, EC 3.5.1.4
   4-Guanidinobutanamide + H2O => 4-Guanidinobutanoate + NH3  (cytosol)
   Genes: fig|388739.3.peg.1594

19. 4-Guanidinobutanoate amidinohydrolase, EC 3.5.3.7
   H2O + 4-Guanidinobutanoate <=> GABA + Urea  (cytosol)
   Genes: fig|388739.3.peg.2529

20. L-Arginine amidinohydrolase, EC 3.5.3.1
   H2O + L-Arginine => Ornithine + Urea  (cytosol)
   Genes: fig|388739.3.peg.939

21. Agmatine amidinohydrolase, EC 3.5.3.11
   Agmatine + H2O => Urea + Putrescine  (cytosol)
   Genes: fig|388739.3.peg.1298

22. 4-Aminobutyraldehyde:NAD+ oxidoreductase, EC 1.2.1.3
   4-Aminobutanal + H2O + NADP => NADPH + 2 H+ + GABA  (cytosol)
   Genes: fig|388739.3.peg.201 or fig|388739.3.peg.4056 or fig|388739.3.peg.4078 or fig|388739.3.peg.2126 or fig|388739.3.peg.3360 or fig|388739.3.peg.1475 or fig|388739.3.peg.673 or fig|388739.3.peg.2906

23. 4-aminobutanal:NAD+ 1-oxidoreductase, EC 1.2.1.-, 1.2.1.19, 1.2.1.3
   H2O + NAD + 4-Aminobutanal => NADH + 2 H+ + GABA  (cytosol)
   Genes: fig|388739.3.peg.201 or fig|388739.3.peg.4056 or fig|388739.3.peg.4078 or fig|388739.3.peg.2126 or fig|388739.3.peg.3360 or fig|388739.3.peg.1475 or fig|388739.3.peg.673 or fig|388739.3.peg.2906

24. Urea-1-carboxylate amidohydrolase, EC 3.5.1.54
   Allophanate + H2O + 3 H+ => 2 CO2 + 2 NH3  (cytosol)
   Genes: (fig|388739.3.peg.3263 and fig|388739.3.peg.3262) or (fig|388739.3.peg.208 and fig|388739.3.peg.3262) or (fig|388739.3.peg.3263 and fig|388739.3.peg.207) or (fig|388739.3.peg.208 and fig|388739.3.peg.207)

25. Agmatine iminohydrolase, EC 3.5.3.12
   H2O + Agmatine => N-Carbamoylputrescine + NH3  (cytosol)
   Genes: fig|388739.3.peg.166